Riboflavin biosynthesis in Litoreibacter arenae DSM 19593

Class: Cofactor biosynthesis. Proteins placed by automatic annotation (unreviewed entries).

Sub-pathway: 2-hydroxy-3-oxobutyl phosphate from D-ribulose 5-phosphate
Step 1 of 1: 3,4-dihydroxy-2-butanone-4-phosphate synthase (EC 4.1.99.12). Genes: ribB (thalar_01149, S9QME6)
  D-ribulose 5-phosphate = (2S)-2-hydroxy-3-oxobutyl phosphate + formate + H(+) [RHEA:18457]

Sub-pathway: 5-amino-6-(D-ribitylamino)uracil from GTP
Step 1 of 4: GTP cyclohydrolase II (EC 3.5.4.25). Genes: ribA (thalar_03535, S9QDY5)
  GTP + 4 H2O = 2,5-diamino-6-hydroxy-4-(5-phosphoribosylamino)-pyrimidine + formate + 2 phosphate + 3 H(+) [RHEA:23704]
Step 2 of 4: diaminohydroxyphosphoribosylaminopyrimidine deaminase (EC 3.5.4.26); 5-amino-6-(5-phosphoribosylamino)uracil reductase (EC 1.1.1.193). Genes: thalar_01141 (S9S423)
  2,5-diamino-6-hydroxy-4-(5-phosphoribosylamino)-pyrimidine + H2O + H(+) = 5-amino-6-(5-phospho-D-ribosylamino)uracil + NH4(+) [RHEA:21868]
  5-amino-6-(5-phospho-D-ribitylamino)uracil + NADP(+) = 5-amino-6-(5-phospho-D-ribosylamino)uracil + NADPH + H(+) [RHEA:17845]

Sub-pathway: riboflavin from 2-hydroxy-3-oxobutyl phosphate and 5-amino-6-(D-ribitylamino)uracil
Step 1 of 2: 6,7-dimethyl-8-ribityllumazine synthase (EC 2.5.1.78). Genes: ribH (thalar_03085, S9QCN1), ribH (thalar_01150, S9QMU2)
  (2S)-2-hydroxy-3-oxobutyl phosphate + 5-amino-6-(D-ribitylamino)uracil = 6,7-dimethyl-8-(1-D-ribityl)lumazine + phosphate + 2 H2O + H(+) [RHEA:26152]
